Exopolysaccharide biosynthesis - Luteibacter anthropi
KEGG pathway lanh00543
Organism: Luteibacter anthropi (Prokaryotes > Bacteria > other Gammaproteobacteria > Luteibacter)
Genes are placed on KEGG's reference pathway by orthology. The organism may not use every step.
Class: Metabolism > Glycan biosynthesis and metabolism

Extracellular polysaccharides or exopolysaccharides (EPS) are diverse macromolecules synthesized by microorganisms and secreted into the surrounding environment. Major parts of biofilms for bacterial communities are formed by exopolysaccharides, such as colonic acid, alginate, Psl polysaccharide, poly-N-acetyl-glucosamine and vibrio polysaccharide. Other examples of EPSs include amylovoran and stewartan in plant-pathogenic bacteria, as well as industrially used xanthan.

Genes:
pgaC (KR767_19665): poly-beta-1,6 N-acetyl-D-glucosamine synthase [K11936; EC 2.4.1.-]
pgaC (KR767_19685): poly-beta-1,6 N-acetyl-D-glucosamine synthase [K11936; EC 2.4.1.-]
